# Mycoplasmoides pneumoniae M129-B7

Carbohydrate-active enzymes of this genome, by CAZy family (locus or protein name [GenBank protein]).
Taxonomy ID: 1238993
Lineage: cellular organisms; Bacteria; Bacillati; Mycoplasmatota; Mycoplasmoidales; Mycoplasmoidaceae; Mycoplasmoides; Mycoplasmoides pneumoniae
GlycosylTransferases (GT) in 3 proteins

GT2 (3): C985_0491 [AGC04376.1]; C985_0030 [AGC03972.1]; C985_0078 [AGC04016.1]